Path2Models BMID000000141944: Pyruvate metabolism
Organism: Magnaporthe oryzae (strain 70-15 / ATCC MYA-4617 / FGSC 8958)
39 reactions and 46 genes.
The model assigns no subsystems; reactions are grouped by the KEGG pathway of their KEGG reaction, so a group may be only a fragment of its pathway. Arrows are two-way because the pipeline did not curate directions.

- succinate(2-) + Ubiquinone <-> Ubiquinol + fumarate(2-) in the intracellular. Succinate:ubiquinone oxidoreductase (EC 1.3.5.1), encoded by MGG_00167 or MGG_00168 or MGG_00666 or MGG_04876.
- CoA + acetoacetyl-CoA(4-) <-> 2 acetyl-CoA(4-) in the intracellular. Acetyl-CoA:acetyl-CoA C-acetyltransferase (EC 2.3.1.16, 2.3.1.9), encoded by MGG_01755 or MGG_13499.
- dihydrolipoylprotein + acetyl-CoA(4-) <-> CoA + [Dihydrolipoyllysine-residue acetyltransferase] S-acetyldihydrolipoyllysine in the intracellular. acetyl-CoA:enzyme N6-(dihydrolipoyl)lysine S-acetyltransferase (EC 2.3.1.12), encoded by MGG_08842 or MGG_09878 or MGG_01892 or MGG_06371 or MGG_10569.
- H(+) + [Dihydrolipoyllysine-residue acetyltransferase] S-acetyldihydrolipoyllysine + Thiamine diphosphate <-> 2-Hydroxyethyl-ThPP + Enzyme N6-(lipoyl)lysine in the intracellular. R03270 (EC 1.2.4.1), encoded by MGG_06371 or MGG_10569 or MGG_01892 or MGG_08842 or MGG_09878.
- H(+) + H(+) + pyruvate + Thiamine diphosphate <-> CO(2) + 2-Hydroxyethyl-ThPP in the intracellular. pyruvate:thiamin diphosphate acetaldehydetransferase (decarboxylating) (EC 1.2.4.1, 2.2.1.6, 4.1.1.1), encoded by MGG_01892 or MGG_06371 or MGG_10569 or MGG_01104 or MGG_03945 or MGG_06868 or MGG_08842 or MGG_09878.
- CO(2) + ADP + phosphoenolpyruvate <-> ATP + oxaloacetate in the intracellular. ATP:oxaloacetate carboxy-lyase (transphosphorylating;phosphoenolpyruvate-forming) (EC 4.1.1.49), encoded by MGG_00450.
- H(+) + NADH(2-) + oxaloacetate <-> NAD(+) + (S)-malate in the intracellular. (S)-malate:NAD+ oxidoreductase (EC 1.1.1.299, 1.1.1.37, 1.1.1.38), encoded by MGG_08835 or MGG_09367.
- NAD(+) + (S)-malate <-> NADH(2-) + CO(2) + pyruvate in the intracellular. (S)-malate:NAD+ oxidoreductase (decarboxylating) (EC 1.1.1.38, 1.1.1.39, 1.1.1.40, 4.1.1.3), encoded by MGG_08562 or MGG_08173.
- CO(2) + pyruvate + NADPH <-> NADP(+) + (S)-malate in the intracellular. (S)-Malate:NADP+ oxidoreductase(oxaloacetate-decarboxylating) (EC 1.1.1.38, 1.1.1.39, 1.1.1.40, 4.1.1.3), encoded by MGG_08173.
- H2O + acetyl-CoA(4-) + glyoxylate <-> H(+) + CoA + (S)-malate in the intracellular. acetyl-CoA:glyoxylate C-acetyltransferase (thioester-hydrolysing, carboxymethyl-forming) (EC 2.3.3.9, 4.1.3.2), encoded by MGG_02813.
- pyruvate + (S)-malate <-> (S)-lactate + oxaloacetate in the intracellular. (S)-Lactate:oxaloacetate oxidoreductase (EC 1.1.99.7), encoded by MGG_10453 or MGG_14264.
- H(+) + NADH(2-) + pyruvate <-> (S)-lactate + NAD(+) in the intracellular. (S)-Lactate:NAD+ oxidoreductase (EC 1.1.1.27), encoded by MGG_10453 or MGG_14264.
- 2 H(+) + pyruvate + 2 ferrocytochrome c <-> (S)-lactate + 2 ferricytochrome c in the intracellular. (S)-Lactate:ferricytochrome-c 2-oxidoreductase (EC 1.1.2.3), encoded by MGG_14264 or MGG_10453.
- 2 H(+) + pyruvate + 2 ferrocytochrome c <-> 2 ferricytochrome c + (R)-lactate in the intracellular. (R)-Lactate:ferricytochrome-c 2-oxidoreductase (EC 1.1.2.4), encoded by MGG_01202.
- H(+) + NADH(2-) + pyruvate <-> (R)-lactate + NAD(+) in the intracellular. (R)-Lactate:NAD+ oxidoreductase (EC 1.1.1.28), encoded by MGG_08725.
- H(+) + (R)-lactate + glutathione <-> (R)-S-lactoylglutathionate(1-) + H2O in the intracellular. (R)-S-Lactoylglutathione hydrolase (EC 3.1.2.6), encoded by MGG_12300.
- methylglyoxal + glutathione <-> (R)-S-lactoylglutathionate(1-) in the intracellular. (R)-S-Lactoylglutathione methylglyoxal-lyase (isomerizing) (EC 4.4.1.5), encoded by MGG_10350 or MGG_11543.
- H2O + acetaldehyde + NAD(+) <-> 2 H(+) + NADH(2-) + acetate in the intracellular. Acetaldehyde:NAD+ oxidoreductase (EC 1.17.1.4, 1.2.1.18, 1.2.1.19, 1.2.1.21, 1.2.1.22, 1.2.1.24, 1.2.1.28, 1.2.1.3, 1.2.1.31, 1.2.1.32, 1.2.1.36, 1.2.1.39, 1.2.1.41, 1.2.1.46, 1.2.1.47, 1.2.1.48, 1.2.1.5, 1.2.1.69, 1.2.1.8, 1.5.1.12), encoded by MGG_00719 or MGG_03900 or MGG_05008 or MGG_07270.
- H2O + NADP(+) + acetaldehyde <-> 2 H(+) + acetate + NADPH in the intracellular. Acetaldehyde:NADP+ oxidoreductase (EC 1.2.1.3, 1.2.1.4, 1.2.1.5), encoded by MGG_05008 or MGG_07270 or MGG_00719 or MGG_03900.
- acetyl phosphate(2-) + ADP <-> acetate + ATP in the intracellular. ATP:acetate phosphotransferase (EC 2.7.2.1, 2.7.2.15), encoded by MGG_13157.
- H2O + acetyl-CoA(4-) <-> H(+) + CoA + acetate in the intracellular. Acetyl-CoA hydrolase (EC 3.1.2.1), encoded by MGG_06609.
- H(+) + acetate + ATP <-> diphosphate(3-) + acetyl AMP in the intracellular. ATP:acetate adenylyltransferase (EC 6.2.1.1), encoded by MGG_03201 or MGG_04590.
- H(+) + AMP + acetyl-CoA(4-) <-> CoA + acetyl AMP in the intracellular. acetyl adenylate:CoA acetyltransferase (EC 6.2.1.1), encoded by MGG_03201 or MGG_04590.
- acetyl phosphate(2-) + phosphate <-> diphosphate(3-) + acetate in the intracellular. diphosphate:acetate phosphotransferase (EC 2.7.2.12), encoded by MGG_13157.
- CoA + acetate + ATP <-> acetyl-CoA(4-) + ADP + phosphate in the intracellular. Acetate:CoA ligase (ADP-forming) (EC 6.2.1.13), encoded by MGG_03201 or MGG_04590.
- H2O + acetyl-CoA(4-) + 3-methyl-2-oxobutanoate <-> H(+) + CoA + (2S)-2-isopropylmalate(2-) in the intracellular. acetyl-CoA:3-methyl-2-oxobutanoate C-acetyltransferase (thioester-hydrolysing, carboxymethyl-forming) (EC 2.3.3.13, 4.1.3.12), encoded by MGG_13485.
- H2O + 2-oxoglutarate + acetyl-CoA(4-) <-> H(+) + (2R)-homocitrate + CoA in the intracellular. acetyl-CoA:2-oxoglutarate C-acetyltransferase (thioester-hydrolysing, carboxymethyl forming) (EC 2.3.3.14, 4.1.3.21), encoded by MGG_01092.
- H(+) + malonyl-CoA(5-) + ADP + phosphate <-> acetyl-CoA(4-) + ATP + bicarbonate in the intracellular. Acetyl-CoA:carbon-dioxide ligase (ADP-forming) (EC 6.4.1.2), encoded by MGG_07613.
- pyruvate + ATP + bicarbonate <-> H(+) + oxaloacetate + ADP + phosphate in the intracellular. Pyruvate:carbon-dioxide ligase (ADP-forming) (EC 6.4.1.1), encoded by MGG_07756.
- H(+) + oxaloacetate + phosphate <-> CO(2) + H2O + phosphoenolpyruvate in the intracellular. phosphate:oxaloacetate carboxy-lyase (adding phosphate;phosphoenolpyruvate-forming) (EC 4.1.1.31), encoded by MGG_00450.
- H(+) + CO(2) + reduced ferredoxin + acetyl-CoA(4-) <-> CoA + oxidized ferredoxin + pyruvate in the intracellular. pyruvate:ferredoxin 2-oxidoreductase (CoA-acetylating) (EC 1.2.7.-, 1.2.7.1), encoded by MGG_06371 or MGG_08842 or MGG_09878 or MGG_10569.
- pyruvate + ATP <-> H(+) + ADP + phosphoenolpyruvate in the intracellular. ATP:pyruvate 2-O-phosphotransferase (EC 2.7.1.40), encoded by MGG_08063 or MGG_08622.
- pyruvate + ribonucleoside triphosphate <-> ribonucleoside diphosphate + phosphoenolpyruvate in the intracellular. NTP:pyruvate O2-phosphotransferase (EC 2.7.1.40), encoded by MGG_08063.
- H(+) + oxaloacetate + GTP <-> CO(2) + GDP(2-) + phosphoenolpyruvate in the intracellular. GTP:oxaloacetate carboxy-lyase (adding GTP;phosphoenolpyruvate-forming) (EC 4.1.1.32), encoded by MGG_00450.
- H(+) + CO(2) + phosphoenolpyruvate + IDP <-> ITP(3-) + oxaloacetate in the intracellular. ITP:oxaloacetate carboxy-lyase (adding ITP; phosphoenolpyruvate-forming) (EC 4.1.1.32, 4.1.1.49), encoded by MGG_00450.
- H(+) + oxaloacetate <-> CO(2) + pyruvate in the intracellular. oxaloacetate carboxy-lyase (pyruvate-forming) (EC 1.1.1.38, 1.1.1.40, 4.1.1.-, 4.1.1.3), encoded by MGG_07756.
- CoA + pyruvate <-> acetyl-CoA(4-) + formate in the intracellular. Acetyl-CoA:formate C-acetyltransferase (EC 1.97.1.4, 2.3.1.54), encoded by MGG_06371 or MGG_08842 or MGG_09878 or MGG_10569.
- H2O + pyruvate + ATP <-> 2 H(+) + AMP + phosphoenolpyruvate + phosphate in the intracellular. ATP:pyruvate,water phosphotransferase (EC 2.7.9.2), encoded by MGG_08063.
- H(+) + NADH(2-) + Enzyme N6-(lipoyl)lysine <-> dihydrolipoylprotein + NAD(+) in the intracellular. enzyme N6-(dihydrolipoyl)lysine:NAD+ oxidoreductase (EC 1.8.1.4), encoded by MGG_03149 or MGG_12767 or MGG_03840 or MGG_04449 or MGG_06511 or MGG_01892 or MGG_06371 or MGG_08842 or MGG_09878 or MGG_10569.

Genes: MGG_00719, MGG_03900, MGG_05008, MGG_07270, MGG_01892, MGG_06371, MGG_10569, MGG_01104, MGG_03945, MGG_06868, MGG_08842, MGG_09878, MGG_10453, MGG_14264, MGG_08063, MGG_08622, MGG_00450, MGG_00167, MGG_00168, MGG_00666, MGG_04876, MGG_08835, MGG_09367, MGG_07756, MGG_01755, MGG_13499, MGG_13485, MGG_01092, MGG_13157, MGG_10350, MGG_11543, MGG_08725, MGG_01202, MGG_12300, MGG_08562, MGG_08173, MGG_02813, MGG_03201, MGG_04590, MGG_06609, MGG_07613, MGG_03149, MGG_12767, MGG_03840, MGG_04449, MGG_06511